# Pantothenate and CoA biosynthesis - Algoriphagus halophilus
KEGG pathway ahap00770
Organism: Algoriphagus halophilus (Prokaryotes > Bacteria > Bacteroidota > Algoriphagus)
Genes are placed on KEGG's reference pathway by orthology. The organism may not use every step.
Only part of this genome's gene assignments is listed here.
Class: Metabolism > Metabolism of cofactors and vitamins

## Reactions
3-Methyl-2-oxobutanoic acid => 2-Dehydropantoate. 5,10-Methylenetetrahydrofolate + 3-Methyl-2-oxobutanoic acid + H2O <=> Tetrahydrofolate + 2-Dehydropantoate (R01226, EC 2.1.2.11). Catalysed by 3-methyl-2-oxobutanoate hydroxymethyltransferase: panB (V8V91_11845).
Pantetheine 4'-phosphate <=> Dephospho-CoA. ATP + Pantetheine 4'-phosphate <=> Diphosphate + Dephospho-CoA (R03035, EC 2.7.7.3). Catalysed by pantetheine-phosphate adenylyltransferase: coaD (V8V91_25730).
L-Aspartate => beta-Alanine. L-Aspartate <=> beta-Alanine + CO2 (R00489, EC 4.1.1.11). Catalysed by aspartate 1-decarboxylase: panD (V8V91_13860).
Pyruvate => (S)-2-Acetolactate. (S)-2-Acetolactate + CO2 <=> 2 Pyruvate (R00226, EC 2.2.1.6). Catalysed by acetolactate synthase I/II/III large subunit: ilvB (V8V91_11540); acetolactate synthase I/III small subunit: ilvN (V8V91_11535).
(S)-2-Acetolactate => (R)-2,3-Dihydroxy-3-methylbutanoate. (R)-2,3-Dihydroxy-3-methylbutanoate + NADP+ <=> (S)-2-Acetolactate + NADPH + H+ (R04439, EC 1.1.1.86). Catalysed by ketol-acid reductoisomerase: ilvC (V8V91_11530).
(R)-2,3-Dihydroxy-3-methylbutanoate => 3-Methyl-2-oxobutanoic acid. (R)-2,3-Dihydroxy-3-methylbutanoate <=> 3-Methyl-2-oxobutanoic acid + H2O (R04441, EC 4.2.1.9). Catalysed by dihydroxy-acid dehydratase: ilvD (V8V91_11545).

## Modules complete in this genome
Valine/isoleucine biosynthesis, pyruvate => valine / 2-oxobutanoate => isoleucine (M00019)
